A KEGG organism pathway
Organism: Candidatus Profftia tarda (Prokaryotes > Bacteria > Enterobacteria > Profftia)
Derived from the reference map by orthology, which does not show that the pathway is active here.
Only part of this genome's gene assignments is listed here.

Reactions:
D-Fructose 6-phosphate => D-Fructose 1,6-bisphosphate. ATP + D-Fructose 6-phosphate <=> ADP + D-Fructose 1,6-bisphosphate (R00756, EC 2.7.1.11). Catalysed by 6-phosphofructokinase 1: pfkA (PROFFT_A_00970).
D-Fructose 1,6-bisphosphate <=> D-Glyceraldehyde 3-phosphate. D-Fructose 1,6-bisphosphate <=> Glycerone phosphate + D-Glyceraldehyde 3-phosphate (R01068, EC 4.1.2.13). Catalysed by fructose-bisphosphate aldolase, class II: fbaA (PROFFT_A_04030).
D-Glyceraldehyde 3-phosphate <=> Glycerone phosphate (R01015, EC 5.3.1.1). Catalysed by triosephosphate isomerase (TIM): tpiA (PROFFT_A_00310).
D-Fructose 1-phosphate <=> Glycerone phosphate + D-Glyceraldehyde (R02568, EC 4.1.2.13). Catalysed by fructose-bisphosphate aldolase, class II: fbaA.
D-Mannose => D-Mannose 6-phosphate. Protein N(pi)-phospho-L-histidine + D-Mannose <=> Protein histidine + D-Mannose 6-phosphate (R02630, EC 2.7.1.191). Catalysed by mannose PTS system EIIAB component: manX (PROFFT_A_04240); mannose PTS system EIIC component: manY (PROFFT_A_04230); mannose PTS system EIID component: manZ (PROFFT_A_04220).

The pathway described above: Fructose and mannose metabolism - Candidatus Profftia tarda
KEGG pathway ptf00051
Class: Metabolism > Carbohydrate metabolism
